Glycine cleavage in Serratia marcescens sub marcescens Db11

Genome GCF_000513215.1 (Gammaproteobacteria); 5 of 5 orthologous groups present.

- GcvP1, Glycine cleavage system protein P (pyridoxal-binding), N-terminal domain (COG0403; EC 1.4.4.2): SMDB11_RS16440 (WP_025304149.1, 959 aa)
- GcvP2, Glycine cleavage system protein P (pyridoxal-binding), C-terminal domain (COG1003; EC 1.4.4.2): SMDB11_RS16440 (WP_025304149.1, 959 aa)
- GcvT, Glycine cleavage system protein T (aminomethyltransferase) (COG0404; EC 2.1.2.10): SMDB11_RS16450 (WP_004931631.1, 365 aa)
- GcvH, Glycine cleavage system protein H (lipoate-binding) (COG0509): SMDB11_RS16445 (WP_025304150.1, 128 aa)
- Lpd, Dihydrolipoyl dehydrogenase (COG1249; EC 1.8.1.4): SMDB11_RS16965 (WP_004937500.1, 474 aa), SMDB11_RS19610 (WP_025304617.1, 450 aa), SMDB11_RS19850 (WP_004931047.1, 465 aa), SMDB11_RS19865 (WP_025304652.1, 482 aa)
